Polymyxin Resistance (SMP0478275, PW499963)

Organism: Prevotella pallens ATCC 700821
Category: Metabolite Pathway / Metabolic
Propagated by homology from SMP0002065

Description
UDP-glucuronic acid compound undergoes a NAD dependent reaction through a bifunctional polymyxin resistance protein to produce UDP-Beta-L-threo-pentapyranos-4-ulose. This compound then reacts with L-glutamic acid through a UDP-4-amino-4-deoxy-L-arabinose--oxoglutarate aminotransferase to produce an oxoglutaric acid and UDP-4-amino-4-deoxy-beta-L-arabinopyranose The latter compound interacts with a N10-formyl-tetrahydrofolate through a bifunctional polymyxin resistance protein ArnA, resulting in a tetrahydrofolate, a hydrogen ion and a UDP-4-deoxy-4-formamido-beta-L-arabinopyranose, which in turn reacts with a product of the methylerythritol phosphate and polysoprenoid biosynthesis pathway, di-trans,octa-cis-undecaprenyl phosphate to produce a 4-deoxy-4-formamido-alpha-L-arabinopyranosyl ditrans, octacis-undecaprenyl phosphate. The compound 4-deoxy-4-formamido-alpha-L-arabinopyranosyl ditrans, octacis-undecaprenyl phosphate hypothetically reacts with water and results in the release of a formic acid and 4-amino-4-deoxy-α-L-arabinopyranosyl ditrans,octacis-undecaprenyl phosphate which in turn reacts with a KDO2-lipid A through a 4-amino-4-deoxy-L-arabinose transferase resulting in the release of a di-trans,octa-cis-undecaprenyl phosphate and a L-Ara4N-modified KDO2-Lipid A

Proteins
UDP-glucose 4-epimerase

Genes in the diagram
galE2, eryC, HMPREF9144_0845, algI

Compounds and other labels in the diagram
(KDO)2-lipid A; 10-Formyltetrahydrofolate; 4-Amino-4-deoxy-α-L-arabinopyranosyl di-trans,octa-cis-undecaprenyl phosphate; 4-deoxy-4-formamido-α-L-arabinopyranosyl ditrans,octacis-undecaprenyl phosphate; Carbon dioxide; di-trans,octa-cis-undecaprenyl diphosphate; di-trans,octa-cis-undecaprenyl phosphate; Erythromycin; Formic acid; Hydrogen Ion; L-Ara4N-modified KDO2-Lipid A; L-Glutamic acid; NAD; NADH; Oxoglutaric acid; Protein; Tetrahydrofolate; UDP-4-amino-4-deoxy-β-L-arabinopyranose; UDP-4-deoxy-4-formamido-β-L-arabinopyranose; UDP-β-L-Threo-pentapyranos-4-ulose; Uridine diphosphate glucuronic acid; Water

Reactions among these elements
1. 4-deoxy-4-formamido-α-L-arabinopyranosyl ditrans,octacis-undecaprenyl phosphate + Water => 4-Amino-4-deoxy-α-L-arabinopyranosyl di-trans,octa-cis-undecaprenyl phosphate + Formic acid